Organism: Chryseobacterium limigenitum. Proteins placed by automatic annotation (unreviewed entries).

Member: aldose 1-epimerase (EC 5.1.3.3). Genes: SAMN05216324_10443 (A0A1K2IKD1)
  alpha-D-glucose = beta-D-glucose [RHEA:10264]

Pathway: hexose metabolism (carbohydrate metabolism) in Chryseobacterium limigenitum.
